CTP biosynthesis via de novo pathway in Acidithiobacillus thiooxidans ATCC 19377

Class: Pyrimidine metabolism. Proteins placed by automatic annotation (unreviewed entries).

Sub-pathway: UDP from UMP (UMPK route)
Step 1 of 1: UMP kinase (EC 2.7.4.22). Genes: pyrH (GCD22_02134, A0A543Q2L9)
  UMP + ATP = UDP + ADP [RHEA:24400]

Sub-pathway: CTP from UDP
Step 2 of 2: CTP synthase (glutamine hydrolyzing) (EC 6.3.4.2). Genes: pyrG (GCD22_02945, A0A5P9XV29)
  UTP + L-glutamine + ATP + H2O = CTP + L-glutamate + ADP + phosphate + 2 H(+) [RHEA:26426]
  UTP + NH4(+) + ATP = CTP + ADP + phosphate + 2 H(+) [RHEA:16597]
  L-glutamine + H2O = L-glutamate + NH4(+) [RHEA:15889]
